# Ovarian steroidogenesis - Oryx dammah (scimitar-horned oryx)
KEGG pathway oda04913
Organism: Oryx dammah (scimitar-horned oryx) (Eukaryotes > Animals > Mammals > Artiodactyla)
The steps and any description are KEGG's general ones. This genome's genes are matched to them by orthology.
Class: Organismal Systems > Endocrine system

The ovarian steroids, 17-beta estradiol (E2) and progesterone (P4), are critical for normal uterine function, establishment and maintenance of pregnancy, and mammary gland development. Furthermore, the local effects that are essential for normal ovarian physiology are dependent on the endocrine, paracrine, and autocrine actions of E2, P4, and androgens. In most mammals (including humans and mice), ovarian steroidogenesis occurs according to the two-cell/two-gonadotropin theory. This theory describes how granulosa and theca cells work together to make the ovarian steroids. Theca cells respond to LH signaling by increasing the expression of enzymes necessary for the conversion of cholesterol to androgens, such as androstenedione (A) and testosterone (T). Granulosa cells respond to FSH signaling by increasing the expression of enzymes necessary for the conversion of theca-derived androgens into estrogens (E2 and estrone).

## Interactions and regulation (reference wiring, genes placed by orthology)
- CGA/LHB activates LHCGR.
- LHCGR activates 120869377 [GNAS]/120869379 [GNAS].
- 120869377 [GNAS]/120869379 [GNAS] activates ADCY1 group (ADCY1, ADCY2, ADCY3, ADCY4, ADCY5, ADCY7, ADCY8, ADCY9, 120861292 [ADCY6], 120858160 [ADCY6]) and PLA2G4A group (PLA2G4A, PLA2G4F, PLA2G4E, PLA2G4B, PLA2G4D).
- ADCY1 group activates 3',5'-Cyclic AMP.
- 3',5'-Cyclic AMP activates PRKACA/PRKACB, PLA2G4A group and 120853598 [ACOT1_2_4]/120853599 [ACOT1_2_4]/120853601 [ACOT1_2_4].
- PRKACA/PRKACB indirectly induces expression of STAR, 120873501 [CYP17A] and 120855999 [HSD3B].
- INS activates INSR.
- IGF1 activates IGF1R.
- CGA/FSHB activates FSHR.
- FSHR activates 120869377 [GNAS]/120869379 [GNAS].
- PRKACA/PRKACB indirectly induces expression of 120852986 [CYP19A]/120853641 [CYP19A], HSD17B2 group (HSD17B2, 120860627 [AKR1C3], 120868601 [AKR1C3], 120869467 [AKR1C3], 120869469 [AKR1C3], 120869471 [AKR1C3]) and HSD17B1/HSD17B7.

## Genes
- CGA (120862752): glycoprotein hormones alpha chain [K08522]
- LHB (120872159): lutropin subunit beta [K08521]
- LHCGR (120852247): lutropin-choriogonadotropic hormone receptor [K04248]
- 120869377: guanine nucleotide-binding protein G(s) subunit alpha isoforms XLas isoform X1 [K04632]
- 120869379: neuroendocrine secretory protein 55 [K04632]
- ADCY1 (120877473): adenylate cyclase type 1 [K08041; EC 4.6.1.1]
- ADCY2 (120879368): adenylate cyclase type 2 [K08042; EC 4.6.1.1]
- ADCY3 (120851596): adenylate cyclase type 3 isoform X1 [K08043; EC 4.6.1.1]
- ADCY4 (120853482): adenylate cyclase type 4 [K08044; EC 4.6.1.1]
- ADCY5 (120870754): adenylate cyclase type 5 [K08045; EC 4.6.1.1]
- 120861292: adenylate cyclase 6 [K08046; EC 4.6.1.1]
- 120858160: adenylate cyclase 6 [K08046; EC 4.6.1.1]
- ADCY7 (120872811): adenylate cyclase type 7 isoform X1 [K08047; EC 4.6.1.1]
- ADCY8 (120878868): adenylate cyclase type 8 isoform X1 [K08048; EC 4.6.1.1]
- ADCY9 (120874335): adenylate cyclase type 9 [K08049; EC 4.6.1.1]
- PRKACA (120864090): cAMP-dependent protein kinase catalytic subunit alpha [K04345; EC 2.7.11.11]
- PRKACB (120856949): cAMP-dependent protein kinase catalytic subunit beta isoform X1 [K04345; EC 2.7.11.11]
- PLA2G4A (120880448): cytosolic phospholipase A2 [K16342; EC 3.1.1.4]
- PLA2G4F (120853166): cytosolic phospholipase A2 zeta isoform X1 [K16342; EC 3.1.1.4]
- PLA2G4E (120853167): cytosolic phospholipase A2 epsilon [K16342; EC 3.1.1.4]
- PLA2G4B (120853172): cytosolic phospholipase A2 beta isoform X1 [K16342; EC 3.1.1.4]
- PLA2G4D (120853656): cytosolic phospholipase A2 delta [K16342; EC 3.1.1.4]
- 120853598: peroxisomal succinyl-coenzyme A thioesterase-like [K01068; EC 3.1.2.2]
- 120853599: peroxisomal succinyl-coenzyme A thioesterase-like [K01068; EC 3.1.2.2]
- 120853601: acyl-coenzyme A thioesterase 1-like [K01068; EC 3.1.2.2]
- ALOX5 (120865494): polyunsaturated fatty acid 5-lipoxygenase [K00461; EC 1.13.11.34]
- 120856578: LOW QUALITY PROTEIN: cytochrome P450 2J2-like [K07418; EC 1.14.14.1, 1.14.14.73, 1.14.14.74, 1.14.14.75]
- 120857076: cytochrome P450 2J2-like [K07418; EC 1.14.14.1, 1.14.14.73, 1.14.14.74, 1.14.14.75]
- 120857077: cytochrome P450 2J2-like [K07418; EC 1.14.14.1, 1.14.14.73, 1.14.14.74, 1.14.14.75]
- 120857078: cytochrome P450 2J2-like [K07418; EC 1.14.14.1, 1.14.14.73, 1.14.14.74, 1.14.14.75]
- 120857079: cytochrome P450 2J2-like isoform X1 [K07418; EC 1.14.14.1, 1.14.14.73, 1.14.14.74, 1.14.14.75]
- PTGS2 (120880449): prostaglandin G/H synthase 2 [K11987; EC 1.14.99.1]
- INS (120874170): insulin [K04526]
- INSR (120863920): insulin receptor isoform X1 [K04527; EC 2.7.10.1]
- IGF1 (120858659): insulin-like growth factor I isoform X1 [K05459]
- IGF1R (120875257): insulin-like growth factor 1 receptor [K05087; EC 2.7.10.1]
- LDLR (120863950): low-density lipoprotein receptor [K12473]
- SCARB1 (120871011): scavenger receptor class B member 1 isoform X1 [K13885]
- STAR (120865658): steroidogenic acute regulatory protein, mitochondrial [K16931]
- 120875441: cholesterol side-chain cleavage enzyme, mitochondrial [K00498; EC 1.14.15.6]
- 120873501: steroid 17-alpha-hydroxylase/17,20 lyase [K00512; EC 1.14.14.19, 1.14.14.32]
- HSD17B1 (120867121): 17-beta-hydroxysteroid dehydrogenase type 1 [K00044; EC 1.1.1.62]
- HSD17B2 (120873244): 17-beta-hydroxysteroid dehydrogenase type 2 [K13368; EC 1.1.1.62, 1.1.1.239]
- 120860627: dihydrodiol dehydrogenase 3-like [K04119; EC 1.1.1.51, 1.1.1.188, 1.1.1.213, 1.1.1.357]
- 120868601: LOW QUALITY PROTEIN: prostaglandin F synthase 1-like [K04119; EC 1.1.1.51, 1.1.1.188, 1.1.1.213, 1.1.1.357]
- 120869467: dihydrodiol dehydrogenase 3 isoform X1 [K04119; EC 1.1.1.51, 1.1.1.188, 1.1.1.213, 1.1.1.357]
- 120869469: dihydrodiol dehydrogenase 3-like isoform X1 [K04119; EC 1.1.1.51, 1.1.1.188, 1.1.1.213, 1.1.1.357]
- 120869471: dihydrodiol dehydrogenase 3-like isoform X1 [K04119; EC 1.1.1.51, 1.1.1.188, 1.1.1.213, 1.1.1.357]
- HSD17B7 (120855521): 3-keto-steroid reductase/17-beta-hydroxysteroid dehydrogenase 7 [K13373; EC 1.1.1.62, 1.1.1.270]
- 120855999: 3 beta-hydroxysteroid dehydrogenase/Delta 5-->4-isomerase [K00070; EC 1.1.1.145, 5.3.3.1]
- FSHB (120876832): follitropin subunit beta [K05250]
- FSHR (120851762): follicle-stimulating hormone receptor [K04247]
- 120852986: aromatase [K07434; EC 1.14.14.14]
- 120853641: LOW QUALITY PROTEIN: aromatase-like [K07434; EC 1.14.14.14]
- 120851684: cytochrome P450 1B1 [K07410; EC 1.14.14.1]
- 120875451: cytochrome P450 1A1 [K07408; EC 1.14.14.1]
- BMP15 (120882145): bone morphogenetic protein 15 [K05498]
- BMP6 (120869932): bone morphogenetic protein 6 isoform X1 [K16620]

## Compounds on the reference map, across all species
Cholesterol; Arachidonate; Androstenedione; Progesterone; Estrone; Testosterone; 3',5'-Cyclic AMP; Prostaglandin F2alpha; Estradiol-17beta; 17alpha-Hydroxyprogesterone; Dehydroepiandrosterone; Pregnenolone; Arachidonyl-CoA; Cholesterol ester; Androstenediol; 17alpha-Hydroxypregnenolone; 2-Hydroxyestradiol; 5(S)-HPETE; 15(S)-HPETE; 4-Hydroxy-17beta-estradiol; 5,6-EET; 8,9-EET; 11,12-EET; 12(S)-HETE

## Related pathways
- Steroid hormone biosynthesis; TGF-beta signaling pathway; Insulin signaling pathway; GnRH signaling pathway
